Organism: Pimelobacter simplex VKM Ac-2033D, genome GCF_000785495.1 (Actinomycetota); 13 of 15 orthologous groups of one pathway present.

- AccA, Acetyl-CoA carboxylase alpha subunit (COG0825; EC 6.4.1.2): KR76_RS13740 (WP_038678995.1, 477 aa), KR76_RS23535 (WP_038681816.1, 475 aa)
- AccB, Biotin carboxyl carrier protein (COG0511): KR76_RS18725 (WP_038680404.1, 399 aa)
- AccD, Acetyl-CoA carboxylase beta subunit (COG0777; EC 6.4.1.2): KR76_RS13740 (WP_038678995.1, 477 aa), KR76_RS23535 (WP_038681816.1, 475 aa)
- FabD, Malonyl CoA-acyl carrier protein transacylase (COG0331; EC 2.3.1.39): KR76_RS18725 (WP_038680404.1, 399 aa)
- FabH, 3-oxoacyl-[acyl-carrier-protein] synthase III (COG0332; EC 2.3.1.41;EC 2.3.1.180): KR76_RS04795 (WP_038677014.1, 332 aa), KR76_RS18730 (WP_038680406.1, 332 aa)
- FabG, 3-oxoacyl-[acyl-carrier-protein] reductase (COG1028; EC 1.1.1.100): KR76_RS00405 (WP_052138070.1, 302 aa), KR76_RS00490 (WP_038675850.1, 251 aa), KR76_RS00945 (WP_038675980.1, 261 aa), KR76_RS02100 (WP_038676294.1, 266 aa), KR76_RS02140 (WP_038676312.1, 251 aa), KR76_RS02145 (WP_038676314.1, 255 aa), KR76_RS02170 (WP_038676320.1, 249 aa), KR76_RS02550 (WP_038676401.1, 243 aa), KR76_RS02555 (WP_052138163.1, 267 aa), KR76_RS03120 (WP_038676555.1, 261 aa), KR76_RS03205 (WP_038676582.1, 274 aa), KR76_RS03415 (WP_038676635.1, 469 aa), KR76_RS03875 (WP_038676766.1, 243 aa), KR76_RS04965 (WP_038677061.1, 248 aa), KR76_RS05525 (WP_038677141.1, 287 aa), KR76_RS05715 (WP_038683598.1, 258 aa), KR76_RS07635 (WP_038677528.1, 252 aa), KR76_RS07670 (WP_038677539.1, 277 aa), KR76_RS07745 (WP_038677550.1, 289 aa), KR76_RS08005 (WP_038677612.1, 256 aa), KR76_RS09670 (WP_038677931.1, 247 aa), KR76_RS09915 (WP_038677986.1, 288 aa), KR76_RS12065 (WP_038678557.1, 448 aa), KR76_RS12260 (WP_038678613.1, 300 aa), KR76_RS12265 (WP_038678615.1, 251 aa), KR76_RS12745 (WP_038678747.1, 261 aa), KR76_RS12765 (WP_038678754.1, 279 aa), KR76_RS12895 (WP_174823540.1, 236 aa), KR76_RS13560 (WP_038678961.1, 254 aa), KR76_RS13660 (WP_075018620.1, 261 aa), KR76_RS13685 (WP_038678982.1, 249 aa), KR76_RS13715 (WP_038678990.1, 245 aa), KR76_RS13830 (WP_038679020.1, 256 aa), KR76_RS14350 (WP_038679180.1, 294 aa), KR76_RS14355 (WP_038679181.1, 256 aa), KR76_RS14435 (WP_038679221.1, 267 aa), KR76_RS15935 (WP_038679652.1, 261 aa), KR76_RS16285 (WP_082003691.1, 511 aa), KR76_RS16320 (WP_038679763.1, 261 aa), KR76_RS17660 (WP_038680092.1, 263 aa), KR76_RS17740 (WP_038680118.1, 253 aa), KR76_RS18030 (WP_038680199.1, 252 aa), KR76_RS18035 (WP_218030680.1, 268 aa), KR76_RS18640 (WP_038680373.1, 292 aa), KR76_RS20030 (WP_038680745.1, 307 aa), KR76_RS20075 (WP_038680761.1, 259 aa), KR76_RS20080 (WP_038680763.1, 271 aa), KR76_RS20415 (WP_038680858.1, 242 aa), KR76_RS22195 (WP_038681417.1, 249 aa), KR76_RS22215 (WP_038681424.1, 252 aa), KR76_RS22350 (WP_038681461.1, 261 aa), KR76_RS22360 (WP_038681466.1, 289 aa), KR76_RS22405 (WP_075018460.1, 257 aa), KR76_RS22670 (WP_038681551.1, 259 aa), KR76_RS22725 (WP_038681570.1, 256 aa), KR76_RS22810 (WP_038681599.1, 245 aa), KR76_RS23000 (WP_052139012.1, 256 aa), KR76_RS23155 (WP_038681695.1, 277 aa), KR76_RS23180 (WP_038681704.1, 277 aa), KR76_RS23185 (WP_082003795.1, 284 aa), KR76_RS23250 (WP_038681722.1, 241 aa), KR76_RS23255 (WP_038681724.1, 239 aa), KR76_RS23275 (WP_038681732.1, 251 aa), KR76_RS23805 (WP_038681902.1, 264 aa), KR76_RS24195 (WP_038682010.1, 266 aa), KR76_RS24790 (WP_038682149.1, 246 aa), KR76_RS25040 (WP_038682221.1, 299 aa), KR76_RS25085 (WP_218030688.1, 252 aa), KR76_RS25100 (WP_038682233.1, 237 aa), KR76_RS25150 (WP_038682249.1, 247 aa), KR76_RS25155 (WP_052139098.1, 242 aa), KR76_RS26980 (WP_038682767.1, 262 aa), KR76_RS27040 (WP_038682789.1, 244 aa)
- FabI, Enoyl-[acyl-carrier-protein] reductase (COG0623; EC 1.3.1.9): KR76_RS12900 (WP_038678793.1, 260 aa)
- FabB, 3-oxoacyl-[acyl-carrier-protein] synthase (COG0304; EC 2.3.1.41): KR76_RS18740 (WP_038680410.1, 416 aa)
- PaaJ, Acetyl-CoA acetyltransferase (COG0183; EC 2.3.1.9): KR76_RS00385 (WP_038675824.1, 395 aa), KR76_RS00410 (WP_038675830.1, 407 aa), KR76_RS00495 (WP_038675852.1, 391 aa), KR76_RS00680 (WP_038675901.1, 403 aa), KR76_RS02120 (WP_038676302.1, 384 aa), KR76_RS06160 (WP_038677249.1, 394 aa), KR76_RS08475 (WP_038677739.1, 404 aa), KR76_RS09470 (WP_038677900.1, 388 aa), KR76_RS10655 (WP_038678158.1, 399 aa), KR76_RS12070 (WP_038678559.1, 426 aa), KR76_RS12345 (WP_038678638.1, 390 aa), KR76_RS14280 (WP_038679155.1, 351 aa), KR76_RS14285 (WP_038679157.1, 386 aa), KR76_RS14340 (WP_038679176.1, 387 aa), KR76_RS14430 (WP_038679213.1, 387 aa), KR76_RS20760 (WP_038680972.1, 394 aa), KR76_RS22210 (WP_038681422.1, 398 aa), KR76_RS22280 (WP_038681439.1, 391 aa), KR76_RS25140 (WP_038682247.1, 405 aa)
- FadB, 3-hydroxyacyl-CoA dehydrogenase (COG1250; EC 1.1.1.35): KR76_RS00685 (WP_235319092.1, 728 aa), KR76_RS10590 (WP_038678144.1, 390 aa), KR76_RS24330 (WP_269465049.1, 281 aa)
- CaiD, Enoyl-CoA hydratase/carnithine racemase (COG1024; EC 4.2.1.17;EC 4.2.1.149): KR76_RS00425 (WP_038675835.1, 264 aa), KR76_RS00440 (WP_038675840.1, 260 aa), KR76_RS00685 (WP_235319092.1, 728 aa), KR76_RS01145 (WP_141267662.1, 253 aa), KR76_RS02110 (WP_038676298.1, 262 aa), KR76_RS02610 (WP_038676416.1, 272 aa), KR76_RS03105 (WP_038676549.1, 258 aa), KR76_RS07220 (WP_038677465.1, 255 aa), KR76_RS07415 (WP_038677492.1, 256 aa), KR76_RS08485 (WP_038677741.1, 257 aa), KR76_RS09330 (WP_052138410.1, 273 aa), KR76_RS14215 (WP_038679131.1, 270 aa), KR76_RS14360 (WP_038679183.1, 253 aa), KR76_RS15860 (WP_038679635.1, 220 aa), KR76_RS17860 (WP_038680156.1, 261 aa), KR76_RS19910 (WP_038680712.1, 288 aa), KR76_RS22220 (WP_038681426.1, 269 aa), KR76_RS22435 (WP_038681487.1, 256 aa), KR76_RS24055 (WP_038681961.1, 264 aa), KR76_RS25020 (WP_038682215.1, 291 aa), KR76_RS25620 (WP_075018498.1, 203 aa), KR76_RS27320 (WP_052139180.1, 338 aa)
- CaiA, Acyl-CoA dehydrogenase (COG1960; EC 1.3.99.-): KR76_RS00475 (WP_038675845.1, 342 aa), KR76_RS00480 (WP_038675847.1, 392 aa), KR76_RS00880 (WP_038675960.1, 383 aa), KR76_RS00900 (WP_038675966.1, 389 aa), KR76_RS02085 (WP_200887054.1, 378 aa), KR76_RS02125 (WP_038676305.1, 397 aa), KR76_RS02135 (WP_038676310.1, 407 aa), KR76_RS03100 (WP_082003523.1, 421 aa), KR76_RS03245 (WP_038676593.1, 657 aa), KR76_RS06895 (WP_038683706.1, 382 aa), KR76_RS07645 (WP_038677532.1, 410 aa), KR76_RS08380 (WP_038677710.1, 388 aa), KR76_RS08735 (WP_038677792.1, 399 aa), KR76_RS12295 (WP_038678623.1, 685 aa), KR76_RS12325 (WP_038678633.1, 718 aa), KR76_RS12980 (WP_038678815.1, 383 aa), KR76_RS13025 (WP_082003646.1, 454 aa), KR76_RS13030 (WP_038678830.1, 406 aa), KR76_RS14175 (WP_038679118.1, 396 aa), KR76_RS14180 (WP_038679120.1, 341 aa), KR76_RS14440 (WP_038679226.1, 406 aa), KR76_RS14445 (WP_038679228.1, 386 aa), KR76_RS14450 (WP_038679230.1, 297 aa), KR76_RS14455 (WP_038679232.1, 330 aa), KR76_RS14480 (WP_038679236.1, 395 aa), KR76_RS16165 (WP_038679732.1, 600 aa), KR76_RS16370 (WP_038679772.1, 403 aa), KR76_RS17670 (WP_038680096.1, 388 aa), KR76_RS19950 (WP_038680722.1, 389 aa), KR76_RS20105 (WP_038680769.1, 399 aa), KR76_RS21725 (WP_038681282.1, 406 aa), KR76_RS21735 (WP_052138960.1, 407 aa), KR76_RS21740 (WP_038681285.1, 416 aa), KR76_RS21955 (WP_038681349.1, 382 aa), KR76_RS22200 (WP_038681419.1, 375 aa), KR76_RS22205 (WP_200887008.1, 384 aa), KR76_RS22240 (WP_038681433.1, 388 aa), KR76_RS22395 (WP_038681475.1, 690 aa), KR76_RS24100 (WP_038681979.1, 621 aa), KR76_RS24935 (WP_038682184.1, 381 aa), KR76_RS25720 (WP_038682414.1, 417 aa), KR76_RS26140 (WP_038682532.1, 543 aa), KR76_RS27100 (WP_038682812.1, 394 aa)
- AcpP, Acyl carrier protein (COG0236): KR76_RS18735 (WP_038680408.1, 81 aa)
Not found in this genome: AccC (COG0439), FabA (COG0764)

Pathway or system: Fatty acids biosynthesis.
